Organism: Daucus carota
Source: MapMan bin assignment (PLAZA 5.0)

Genes assigned to this bin (1):
- DCAR_007153

MapMan bin: Nucleotide metabolism > purines > extracellular ATP > apyrase (APY)
Identifier: 6.1.6.2
Parent bin: Nucleotide metabolism > purines > extracellular ATP
